# Fructose and mannose metabolism - Streptomyces ferrugineus
KEGG pathway sfeu00051
Organism: Streptomyces ferrugineus (Prokaryotes > Bacteria > Actinomycetota > Streptomyces)
Genes are placed on KEGG's reference pathway by orthology. The organism may not use every step.
Class: Metabolism > Carbohydrate metabolism

[GDP-Man biosynthesis, Fru-6P => GDP-Man (module M01000, complete in this genome)]
1) D-Fructose 6-phosphate <=> D-Mannose 6-phosphate. D-Mannose 6-phosphate <=> D-Fructose 6-phosphate (R00772, EC 5.3.1.8). Catalysed by mannose-6-phosphate isomerase: manA (IM697_05910).
2) D-Mannose 6-phosphate <=> D-Mannose 1-phosphate (R01818, EC 5.4.2.8). Catalysed by phosphomannomutase: IM697_05895, IM697_39225; mannose-1-phosphate guanylyltransferase / phosphomannomutase: IM697_15855.
3) D-Mannose 1-phosphate => GDP-mannose. GTP + D-Mannose 1-phosphate <=> Diphosphate + GDP-mannose (R00885, EC 2.7.7.13). Catalysed by mannose-1-phosphate guanylyltransferase: IM697_05840; mannose-1-phosphate guanylyltransferase / phosphomannomutase: IM697_15855.

[Further reactions]
- D-Fructose => D-Fructose 6-phosphate. ATP + D-Fructose <=> ADP + D-Fructose 6-phosphate (R00760, EC 2.7.1.4). Catalysed by fructokinase: IM697_12330.
- D-Fructose 6-phosphate => D-Fructose 1,6-bisphosphate. ATP + D-Fructose 6-phosphate <=> ADP + D-Fructose 1,6-bisphosphate (R00756, EC 2.7.1.11). Catalysed by ATP-dependent phosphofructokinase / diphosphate-dependent phosphofructokinase: IM697_11275, IM697_16965, IM697_26545, IM697_36190.
- D-Fructose 1,6-bisphosphate => D-Fructose 6-phosphate. D-Fructose 1,6-bisphosphate + H2O <=> D-Fructose 6-phosphate + Orthophosphate (R00762, EC 3.1.3.11). Catalysed by fructose-1,6-bisphosphatase II: glpX (IM697_38570).
- D-Fructose 6-phosphate <=> D-Fructose 1,6-bisphosphate. Diphosphate + D-Fructose 6-phosphate <=> Orthophosphate + D-Fructose 1,6-bisphosphate (R00764, EC 2.7.1.90). Catalysed by ATP-dependent phosphofructokinase / diphosphate-dependent phosphofructokinase: IM697_11275, IM697_16965, IM697_26545, IM697_36190.
- D-Fructose 1,6-bisphosphate <=> D-Glyceraldehyde 3-phosphate. D-Fructose 1,6-bisphosphate <=> Glycerone phosphate + D-Glyceraldehyde 3-phosphate (R01068, EC 4.1.2.13). Catalysed by fructose-bisphosphate aldolase, class II: IM697_19000, fbaA (IM697_43665).
- D-Glyceraldehyde 3-phosphate <=> Glycerone phosphate (R01015, EC 5.3.1.1). Catalysed by triosephosphate isomerase (TIM): IM697_12380.
- D-Fructose 1-phosphate <=> Glycerone phosphate + D-Glyceraldehyde (R02568, EC 4.1.2.13). Catalysed by fructose-bisphosphate aldolase, class II: IM697_19000, fbaA.
- D-Fructose 1-phosphate => D-Fructose 1,6-bisphosphate. ATP + D-Fructose 1-phosphate <=> ADP + D-Fructose 1,6-bisphosphate (R13203, EC 2.7.1.56). Catalysed by 1-phosphofructokinase: pfkB (IM697_04910), IM697_22035.
- D-Fructose => D-Fructose 1-phosphate. Protein N(pi)-phospho-L-histidine + D-Fructose <=> Protein histidine + D-Fructose 1-phosphate (R03232, EC 2.7.1.202). Catalysed by fructose PTS system EIIA component: IM697_22030; fructose PTS system EIIBC or EIIC component: IM697_04915, IM697_22025.
- D-Mannose => D-Mannose 6-phosphate. Protein N(pi)-phospho-L-histidine + D-Mannose <=> Protein histidine + D-Mannose 6-phosphate (R02630, EC 2.7.1.191). Catalysed by mannose PTS system EIIBCA component: IM697_05925.
- GDP-mannose => GDP-D-mannuronate. GDP-mannose + H2O + 2 NAD+ <=> GDP-D-mannuronate + 2 NADH + 2 H+ (R00880, EC 1.1.1.132). Catalysed by GDP-mannose 6-dehydrogenase: IM697_33530.
- 1,4-beta-D-Mannan => D-Mannose. 1,4-beta-D-Mannan + (n-1) H2O <=> n D-Mannose (R01332, EC 3.2.1.78). Catalysed by mannan endo-1,4-beta-mannosidase: IM697_26915.
- L-Rhamnose <=> L-Rhamnulose (R02437, EC 5.3.1.14). Catalysed by L-rhamnose isomerase / sugar isomerase: rhaI (IM697_20230).
- L-Rhamnulose => L-Rhamnulose 1-phosphate. ATP + L-Rhamnulose <=> ADP + L-Rhamnulose 1-phosphate (R03014, EC 2.7.1.5). Catalysed by rhamnulokinase: IM697_20220.
- alpha-D-Glucose <=> D-Fructose (R00878, EC 5.3.1.5). Catalysed by xylose isomerase: xylA (IM697_17255).
- D-Sorbitol => alpha-D-Glucose. D-Sorbitol + Oxygen <=> alpha-D-Glucose + Hydrogen peroxide (R11620, EC 1.1.3.41). Catalysed by alditol oxidase: IM697_32150.
- L-Fuculose 1-phosphate => (S)-Lactaldehyde + Glycerone phosphate. L-Fuculose 1-phosphate <=> Glycerone phosphate + (S)-Lactaldehyde (R02262, EC 4.1.2.17). Catalysed by L-fuculose-phosphate aldolase: IM697_13075, IM697_24790.
- D-Allose 6-phosphate <=> D-Allulose 6-phosphate (R09030, EC 5.3.1.6). Catalysed by ribose 5-phosphate isomerase B: IM697_08020, IM697_19020.
- L-Fucose => L-Fucono-1,5-lactone. L-Fucose + NAD+ <=> L-Fucono-1,5-lactone + NADH + H+ (R08926, EC 1.1.1.122). Catalysed by D-threo-aldose 1-dehydrogenase: IM697_27210.
- L-Fucono-1,5-lactone => L-Fuconate. L-Fucono-1,5-lactone + H2O <=> L-Fuconate (R10689, EC 3.1.1.120). Catalysed by L-fucono-1,5-lactonase: IM697_27200.
- L-Fuconate => 2-Dehydro-3-deoxy-L-fuconate. L-Fuconate <=> 2-Dehydro-3-deoxy-L-fuconate + H2O (R03688, EC 4.2.1.68). Catalysed by L-fuconate dehydratase: IM697_27220.
- D-Mannitol 1-phosphate <=> Mannitol. D-Mannitol 1-phosphate + H2O <=> Mannitol + Orthophosphate (R02167, EC 3.1.3.22). Catalysed by mannitol-1-/sugar-/sorbitol-6-phosphatase: IM697_09885, IM697_14810.

[Compounds on the reference map, across all species]
D-Fructose 6-phosphate; D-Fructose; GDP-mannose; Glycerone phosphate; D-Glyceraldehyde 3-phosphate; D-Mannose; (S)-Lactate; L-Sorbose; alpha-D-Glucose; D-Mannose 6-phosphate; GDP-L-fucose; D-Fructose 1,6-bisphosphate; Mannitol; (S)-Lactaldehyde; Mannan; L-Rhamnose; D-Glyceraldehyde; D-Mannose 1-phosphate; D-Mannitol 1-phosphate; beta-D-Fructose 2,6-bisphosphate; D-Sorbitol; L-Rhamnulose; GDP-D-mannuronate; L-Fucose; D-Fructose 1-phosphate; Sorbitol 6-phosphate; L-Fuculose 1-phosphate; L-Rhamnulose 1-phosphate; GDP-4-dehydro-6-deoxy-D-mannose; Fructan; D-Allose; L-Fuconate; L-Fuculose; (Alginate)n; L-Rhamnonate; L-Rhamnofuranose; 1,4-beta-D-Mannan; Sorbose 1-phosphate; D-Allose 6-phosphate; GDP-6-deoxy-D-talose; L-Fucose 1-phosphate; L-Rhamnono-1,4-lactone; GDP-6-deoxy-D-mannose; beta-D-Fructose 2-phosphate; 2-Dehydro-3-deoxy-L-fuconate; 2-Dehydro-3-deoxy-L-rhamnonate; (beta-D-Mannuronate)n; Oligouronide with 4-deoxy-alpha-L-erythro-hex-4-enopyranuronosyl group; ADP-mannose; 2-(alpha-D-Mannosyl)-3-phosphoglycerate; 2-O-(alpha-D-Mannosyl)-D-glycerate; L-Fucono-1,5-lactone; D-Allulose 6-phosphate; 2,4-Diketo-3-deoxy-L-fuconate; beta-L-Fucopyranose

[Modules complete in this genome]
- GDP-Man biosynthesis, Fru-6P => GDP-Man (M01000)

[Related pathways]
- Glycolysis / Gluconeogenesis; Galactose metabolism; Ascorbate and aldarate metabolism; Amino sugar and nucleotide sugar metabolism; Pyruvate metabolism
